Fatty acid elongation in Nocardia araoensis NBRC 100135
Subsystem of 1206722.4 (emmamglass/ProbioticsAndWomensHealth), a genome-scale metabolic model of Nocardia araoensis NBRC 100135. It holds 27 reactions and 45 genes.
The model file names no subsystems; reactions are grouped by the subsystem or pathway that their identifiers have in BiGG, VMH, KEGG or MetaCyc, so a group may be only a fragment of its pathway.
Gene identifiers with a prefix, such as dex:HWD60_13890, appear to be sequence matches in KEGG and can belong to other species.

1. (3S)-3-Hydroxyacyl-CoA hydro-lyase, EC 4.2.1.-, 4.2.1.134, 4.2.1.17
   (S)-3-Hydroxyacyl-CoA ⇌ trans-2-Enoyl-CoA + H2O  (cytosol)
   Genes: dex:HWD60_13890

2. 3-ketoacyl-CoA thiolase, EC 2.3.1.16
   3-Oxododecanoyl-CoA + CoA ⇌ Acetyl-CoA + Decanoyl-CoA  (cytosol)
   Genes: ssia:A7J05_00400 or nad:NCTC11293_01770 or sdx:C4B68_05995 or noz:DMB37_11495 or shy:SHJG_1758 or noz:DMB37_13720 or noz:DMB37_20165

3. Acetyl-Coa C-Acyltransferase, Putative / 3-Ketoacyl-Coa Thiolase, Putative, EC 2.3.1.16, 2.3.1.9
   Acetyl-CoA + Butyryl-CoA ⇌ 3-Oxohexanoyl-CoA + CoA  (cytosol)
   Genes: ssia:A7J05_00400 or nno:NONO_c37230 or noz:DMB37_15160 or nbr:O3I_040660 or ncy:NOCYR_0518 or nad:NCTC11293_01770 or sdx:C4B68_05995 or reh:H16_A2148 or noz:DMB37_23765 or noz:DMB37_19375 or dal:Dalk_4047 or nfr:ERS450000_03036 or noz:DMB37_11495 or nbr:O3I_002885 or shy:SHJG_1758 or nfa:NFA_2850 or noz:DMB37_13720 or cef:CE0731 or noz:DMB37_20165 or nod:FOH10_12970

4. 3-Hydroxyacyl-Coa Dehydrogenase (C6:0), EC 1.1.1.211, 1.1.1.35
   NADH + H+ + 3-Oxohexanoyl-CoA ⇌ NAD + (S)-Hydroxyhexanoyl-CoA  (cytosol)
   Genes: cbw:RR42_s3042 or nfa:NFA_2860 or ssan:NX02_02550

5. Enoyl-Coa Hydratase (C6:0), EC 4.2.1.-, 4.2.1.17, 4.2.1.74
   (S)-Hydroxyhexanoyl-CoA ⇌ H2O + (2E)-Hexenoyl-CoA  (cytosol)
   Genes: nfr:ERS450000_03402 or nfa:NFA_5100 or noz:DMB37_11080 or noz:DMB37_08250 or dex:HWD60_13890 or nno:NONO_c40380 or nsl:BOX37_18305 or nfr:ERS450000_03754 or noz:DMB37_23085 or noz:DMB37_19370 or nfr:ERS450000_04545 or nfa:NFA_2860 or ncy:NOCYR_2331 or noz:DMB37_27000 or dbr:Deba_0530 or ncy:NOCYR_0541 or nod:FOH10_01020 or noz:DMB37_27015 or cwo:Cwoe_3837 or nfr:ERS450000_03436

6. Trans-Hex-2-Enoyl-Coa Reductase, EC 1.3.1.38, 1.3.1.8
   NADPH + H+ + (2E)-Hexenoyl-CoA ⇌ NADP + Hexanoyl-CoA  (cytosol)
   Genes: laq:GLA29479_948 or mict:FIU95_11750

7. Acetyl-Coa C-Acyltransferase, Putative / 3-Ketoacyl-Coa Thiolase, Putative, EC 2.3.1.16
   Acetyl-CoA + Hexanoyl-CoA ⇌ 3-Oxooctanoyl-CoA + CoA  (cytosol)
   Genes: ssia:A7J05_00400 or nad:NCTC11293_01770 or sdx:C4B68_05995 or noz:DMB37_11495 or shy:SHJG_1758 or noz:DMB37_13720 or noz:DMB37_20165

8. 3-Hydroxyacyl-Coa Dehydrogenase (C8:0), EC 1.1.1.211, 1.1.1.35
   NADH + H+ + 3-Oxooctanoyl-CoA ⇌ NAD + (S)-Hydroxyoctanoyl-CoA  (cytosol)
   Genes: cbw:RR42_s3042 or nfa:NFA_2860 or ssan:NX02_02550

9. Enoyl-Coa Hydratase (C8:0), EC 4.2.1.17, 4.2.1.74
   (S)-Hydroxyoctanoyl-CoA ⇌ H2O + (2E)-Octenoyl-CoA  (cytosol)
   Genes: nfr:ERS450000_03402 or nfa:NFA_5100 or noz:DMB37_11080 or noz:DMB37_08250 or dex:HWD60_13890 or nno:NONO_c40380 or nsl:BOX37_18305 or nfr:ERS450000_03754 or noz:DMB37_23085 or noz:DMB37_19370 or nfr:ERS450000_04545 or nfa:NFA_2860 or ncy:NOCYR_2331 or noz:DMB37_27000 or dbr:Deba_0530 or ncy:NOCYR_0541 or nod:FOH10_01020 or noz:DMB37_27015 or cwo:Cwoe_3837 or nfr:ERS450000_03436

10. Trans-Oct-2-Enoyl-Coa Reductase, EC 1.3.1.38, 1.3.1.8
   NADPH + H+ + (2E)-Octenoyl-CoA ⇌ NADP + Octanoyl-CoA  (cytosol)
   Genes: laq:GLA29479_948 or mict:FIU95_11750

11. 3-ketoacyl-CoA thiolase, EC 2.3.1.16
   3-Oxodecanoyl-CoA + CoA ⇌ Acetyl-CoA + Octanoyl-CoA  (cytosol)
   Genes: ssia:A7J05_00400 or nad:NCTC11293_01770 or sdx:C4B68_05995 or noz:DMB37_11495 or shy:SHJG_1758 or noz:DMB37_13720 or noz:DMB37_20165

12. 3-ketoacyl-CoA thiolase, EC 2.3.1.155, 2.3.1.16
   3-Oxopalmitoyl-CoA + CoA ⇌ Acetyl-CoA + Myristoyl-CoA  (cytosol)
   Genes: ssia:A7J05_00400 or nad:NCTC11293_01770 or sdx:C4B68_05995 or noz:DMB37_11495 or shy:SHJG_1758 or noz:DMB37_13720 or noz:DMB37_20165

13. 3-ketoacyl-CoA thiolase, EC 2.3.1.16
   3-Oxotetradecanoyl-CoA + CoA ⇌ Acetyl-CoA + Lauroyl-CoA  (cytosol)
   Genes: ssia:A7J05_00400 or nad:NCTC11293_01770 or sdx:C4B68_05995 or noz:DMB37_11495 or shy:SHJG_1758 or noz:DMB37_13720 or noz:DMB37_20165

14. NADPH-dependent trans-2-enoyl-CoA reductase, EC 1.3.1.38, 1.3.1.8
   NADP + Lauroyl-CoA ⇌ NADPH + H+ + (2E)-Dodecenoyl-CoA  (cytosol)
   Genes: laq:GLA29479_948 or mict:FIU95_11750

15. Enoyl-Coa Hydratase (C12:0), EC 4.2.1.17, 4.2.1.74
   (S)-3-Hydroxydodecanoyl-CoA ⇌ H2O + (2E)-Dodecenoyl-CoA  (cytosol)
   Genes: nfr:ERS450000_03402 or nfa:NFA_5100 or noz:DMB37_11080 or noz:DMB37_08250 or dex:HWD60_13890 or nno:NONO_c40380 or nsl:BOX37_18305 or nfr:ERS450000_03754 or noz:DMB37_23085 or noz:DMB37_19370 or nfr:ERS450000_04545 or nfa:NFA_2860 or ncy:NOCYR_2331 or noz:DMB37_27000 or dbr:Deba_0530 or ncy:NOCYR_0541 or nod:FOH10_01020 or noz:DMB37_27015 or cwo:Cwoe_3837 or nfr:ERS450000_03436

16. Trans-Tetradec-2-Enoyl-Coa Reductase, EC 1.3.1.38, 1.3.1.8
   NADPH + H+ + (2E)-Tetradecenoyl-CoA ⇌ NADP + Myristoyl-CoA  (cytosol)
   Genes: laq:GLA29479_948 or mict:FIU95_11750

17. Trans-Dec-2-Enoyl-Coa Reductase, EC 1.3.1.38, 1.3.1.8
   NADPH + H+ + (2E)-Decenoyl-CoA ⇌ NADP + Decanoyl-CoA  (cytosol)
   Genes: laq:GLA29479_948 or mict:FIU95_11750

18. 3-Hydroxyacyl-Coa Dehydrogenase (C16:0), EC 1.1.1.211, 1.1.1.35
   NADH + H+ + 3-Oxopalmitoyl-CoA ⇌ NAD + (S)-3-Hydroxyhexadecanoyl-CoA  (cytosol)
   Genes: cbw:RR42_s3042 or nfa:NFA_2860 or ssan:NX02_02550

19. Enoyl-Coa Hydratase (C16:0), EC 4.2.1.17, 4.2.1.74
   (S)-3-Hydroxyhexadecanoyl-CoA ⇌ H2O + (2E)-Hexadecenoyl-CoA  (cytosol)
   Genes: nfr:ERS450000_03402 or nfa:NFA_5100 or noz:DMB37_11080 or noz:DMB37_08250 or dex:HWD60_13890 or nno:NONO_c40380 or nsl:BOX37_18305 or nfr:ERS450000_03754 or noz:DMB37_23085 or noz:DMB37_19370 or nfr:ERS450000_04545 or nfa:NFA_2860 or ncy:NOCYR_2331 or noz:DMB37_27000 or dbr:Deba_0530 or ncy:NOCYR_0541 or nod:FOH10_01020 or noz:DMB37_27015 or cwo:Cwoe_3837 or nfr:ERS450000_03436

20. Hexadecanoyl-Coa:Nadp+ Trans-2-Oxidoreductase;, EC 1.3.1.38, 1.3.1.8
   NADPH + H+ + (2E)-Hexadecenoyl-CoA ⇌ NADP + Palmitoyl-CoA  (cytosol)
   Genes: laq:GLA29479_948 or mict:FIU95_11750

21. Palmitoyl-Coa Deacylase, EC 3.1.2.2, 3.1.2.22
   H2O + Palmitoyl-CoA → CoA + H+ + Palmitate  (cytosol)
   Genes: amr:AM1_5232

22. 3-Hydroxyacyl-Coa Dehydrogenase (C10:0), EC 1.1.1.211, 1.1.1.35
   NADH + H+ + 3-Oxodecanoyl-CoA ⇌ NAD + (S)-Hydroxydecanoyl-CoA  (cytosol)
   Genes: cbw:RR42_s3042 or ssan:NX02_02550

23. Enoyl-Coa Hydratase (C10:0), EC 4.2.1.17, 4.2.1.74
   (S)-Hydroxydecanoyl-CoA ⇌ H2O + (2E)-Decenoyl-CoA  (cytosol)
   Genes: nfr:ERS450000_03402 or nfa:NFA_5100 or noz:DMB37_11080 or noz:DMB37_08250 or dex:HWD60_13890 or nno:NONO_c40380 or nsl:BOX37_18305 or nfr:ERS450000_03754 or noz:DMB37_23085 or noz:DMB37_19370 or nfr:ERS450000_04545 or nfa:NFA_2860 or ncy:NOCYR_2331 or noz:DMB37_27000 or dbr:Deba_0530 or ncy:NOCYR_0541 or nod:FOH10_01020 or noz:DMB37_27015 or cwo:Cwoe_3837 or nfr:ERS450000_03436

24. 3-Hydroxyacyl-Coa Dehydrogenase (C12:0), EC 1.1.1.211, 1.1.1.35
   NADH + H+ + 3-Oxododecanoyl-CoA ⇌ NAD + (S)-3-Hydroxydodecanoyl-CoA  (cytosol)
   Genes: cbw:RR42_s3042 or nfa:NFA_2860 or ssan:NX02_02550

25. 3-Hydroxyacyl-Coa Dehydrogenase (C14:0), EC 1.1.1.211, 1.1.1.35
   NADH + H+ + 3-Oxotetradecanoyl-CoA ⇌ NAD + (S)-3-Hydroxytetradecanoyl-CoA  (cytosol)
   Genes: cbw:RR42_s3042 or nfa:NFA_2860 or ssan:NX02_02550

26. Enoyl-Coa Hydratase (C14:0), EC 4.2.1.17, 4.2.1.74
   (S)-3-Hydroxytetradecanoyl-CoA ⇌ H2O + (2E)-Tetradecenoyl-CoA  (cytosol)
   Genes: nfr:ERS450000_03402 or nfa:NFA_5100 or noz:DMB37_11080 or noz:DMB37_08250 or dex:HWD60_13890 or nno:NONO_c40380 or nsl:BOX37_18305 or nfr:ERS450000_03754 or noz:DMB37_23085 or noz:DMB37_19370 or nfr:ERS450000_04545 or nfa:NFA_2860 or ncy:NOCYR_2331 or noz:DMB37_27000 or dbr:Deba_0530 or ncy:NOCYR_0541 or nod:FOH10_01020 or noz:DMB37_27015 or cwo:Cwoe_3837 or nfr:ERS450000_03436

27. (3S)-3-Hydroxyacyl-CoA:NAD+ oxidoreductase, EC 1.1.1.-, 1.1.1.211, 1.1.1.35
   (S)-3-Hydroxyacyl-CoA + NAD ⇌ 3-Oxoacyl-CoA + NADH + H+  (cytosol)
   Genes: ssan:NX02_02550